A KEGG organism pathway
Organism: Acinetobacter guillouiae (Prokaryotes > Bacteria > other Gammaproteobacteria > Acinetobacter)
The steps and any description are KEGG's general ones. This genome's genes are matched to them by orthology.

[Genes]
* ligA (AS4_36970): DNA ligase [K01972; EC 6.5.1.2]
* dnaB (AS4_26520): replicative DNA helicase [K02314; EC 5.6.2.3]
* dnaG (AS4_10400): DNA primase [K02316; EC 2.7.7.101]
* polA (AS4_07300): DNA polymerase I [K02335; EC 2.7.7.7]
* dnaE (AS4_26810): DNA polymerase III subunit alpha [K02337; EC 2.7.7.7]
* dnaN (AS4_00020): DNA polymerase III subunit beta [K02338; EC 2.7.7.7]
* holC (AS4_02800): DNA polymerase III subunit chi [K02339; EC 2.7.7.7]
* holA (AS4_38220): DNA polymerase III subunit delta [K02340; EC 2.7.7.7]
* holB (AS4_19610): DNA polymerase III subunit delta' [K02341; EC 2.7.7.7]
* AS4_28120: hypothetical protein [K02342; EC 2.7.7.7]
* AS4_25410: hypothetical protein [K02343; EC 2.7.7.7]
* AS4_01980: single-strand DNA-binding protein [K03111]
* rnhB (AS4_18010): ribonuclease HII [K03470; EC 3.1.26.4]
* rnhA (AS4_12360): ribonuclease HI [K14159; EC 3.1.26.4, 2.7.7.7]

The pathway described above: DNA replication - Acinetobacter guillouiae
KEGG pathway agu03030
Class: Genetic Information Processing > Replication and repair
